One subsystem of EMBL GEMs Burkholderia mallei ATCC 23344, a genome-scale metabolic model of Burkholderia mallei ATCC 23344: 12 reactions and 4 genes.
The model file names no subsystems; reactions are grouped by the subsystem or pathway that their identifiers have in BiGG, VMH, KEGG or MetaCyc, so a group may be only a fragment of its pathway.

1. FASm220
   3 H+ + (S)-Methylmalonyl-CoA + 2 NADPH + Arachidic acid => CO2 + CoA + H2O + 2 NADP+ + Methyl behenic acid  (cytosol)
   Genes: YP_103851.1

2. FASm240
   3 H+ + (S)-Methylmalonyl-CoA + 2 NADPH + Methyl behenic acid => CO2 + CoA + H2O + 2 NADP+ + Dimethyl lignoceric acid  (cytosol)
   Genes: YP_103851.1

3. FASm260
   3 H+ + (S)-Methylmalonyl-CoA + 2 NADPH + Dimethyl lignoceric acid => CO2 + CoA + H2O + 2 NADP+ + Tri-methyl hexacosanoate  (cytosol)
   Genes: YP_103851.1

4. FASm280
   3 H+ + (S)-Methylmalonyl-CoA + 2 NADPH + Tri-methyl hexacosanoate => CO2 + CoA + H2O + 2 NADP+ + Tetra-methyl octacosanoate  (cytosol)
   Genes: YP_103851.1

5. PDIMAS
   2 H+ + 2 Tetra-methyl octacosanoate + Phthiocerol A => 2 H2O + Phthiocerol dimycocerosate A (Mtb)  (cytosol)
   Genes: YP_105686.1

6. ARACHTA
   Acyl carrier protein + Arachidyl coenzyme A <=> CoA + Eicosanoyl-ACP (n-C20:0)  (cytosol)

7. PREPTHS
   14 H+ + 2 Malonyl-CoA + 2 (S)-Methylmalonyl-CoA + 10 NADPH + Eicosanoyl-ACP (n-C20:0) => 2 CO2 + 4 CoA + 5 H2O + 10 NADP+ + Phthiocerol precursor bound ACP  (cytosol)
   Genes: YP_103851.1 and YP_105690.1

8. PREPHACPH
   H2O + Phthiocerol precursor bound ACP => Acyl carrier protein + H+ + Phthiocerol precursor  (cytosol)

9. PREPTTA
   Acyl carrier protein + Phthiocerol precursor bound coenzyme A <=> CoA + Phthiocerol precursor bound ACP  (cytosol)

10. FACOALPREPH
   ATP + CoA + Phthiocerol precursor => AMP + Diphosphate + Phthiocerol precursor bound coenzyme A  (cytosol)
   Genes: YP_106060.1

11. PHTHDLS
   H+ + Phthiocerol precursor => CO2 + Phthiodolone  (cytosol)

12. PHTHS
   S-Adenosyl-L-methionine + NADPH + Phthiodolone => S-Adenosyl-L-homocysteine + NADP+ + Phthiocerol A  (cytosol)

Subsystem: Membrane Metabolism